Organism: Glycine max
Source: MapMan bin assignment (MapMan store resource 533)

Genes assigned to this bin (1):
- LOC100793100 (pentatricopeptide repeat-containing protein At1g61870, mitochondrial)

MapMan bin: Protein biosynthesis > organelle machinery > mitochondrial ribosome biogenesis > small ribosomal subunit proteome > component mS76
Identifier: 17.6.1.3.27
Parent bin: Protein biosynthesis > organelle machinery > mitochondrial ribosome biogenesis > small ribosomal subunit proteome
